Pathway: Homologous recombination - Candida albicans
KEGG pathway cal03440
Organism: Candida albicans (Eukaryotes > Fungi > Ascomycetes > Pichiomycetes)
Projected from a reference pathway through KEGG orthologs, so not all of it need apply to this organism.
Class: Genetic Information Processing > Replication and repair

Homologous recombination (HR) is essential for the accurate repair of DNA double-strand breaks (DSBs), potentially lethal lesions. HR takes place in the late S-G2 phase of the cell cycle and involves the generation of a single-stranded region of DNA, followed by strand invasion, formation of a Holliday junction, DNA synthesis using the intact strand as a template, branch migration and resolution. It is investigated that RecA/Rad51 family proteins play a central role. The breast cancer susceptibility protein Brca2 and the RecQ helicase BLM (Bloom syndrome mutated) are tumor suppressors that maintain genome integrity, at least in part, through HR.

Interactions and regulation (reference wiring, genes placed by orthology)
  RAD50 binds MRE11.

Genes
  RAD50 (CAALFM_C302000WA): MRX complex DNA-binding subunit [K10866; EC 3.6.-.-]
  MRE11 (CAALFM_C701340WA): MRX complex nuclease subunit [K10865]
  TEL1 (CAALFM_C603010WA): DNA-binding protein kinase [K04728; EC 2.7.11.1]
  CAALFM_C406880CA: proteasome regulatory particle lid subunit [K10881]
  RAD57 (CAALFM_C208110WA): putative DNA-dependent ATPase [K10958]
  RFA1 (CAALFM_C200380CA): replication factor A subunit protein [K07466]
  RFA2 (CAALFM_C207120WA): Rfa2p [K10739]
  CaO19.4830 (CAALFM_C109670CA): hypothetical protein [K10740]
  RAD51 (CAALFM_CR02200CA): recombinase [K04482]
  RAD52 (CAALFM_C600510CA): recombinase [K10873]
  RAD59 (CAALFM_C405270CA): Rad59p [K10959]
  RAD54 (CAALFM_C113660WA): DNA-dependent ATPase [K10875; EC 5.6.2.-]
  RDH54 (CAALFM_C210840WA): DNA-dependent ATPase [K10877; EC 5.6.2.-]
  POL3 (CAALFM_C702790CA): DNA-directed DNA polymerase delta [K02327; EC 2.7.7.7]
  HYS2 (CAALFM_C504740CA): DNA-directed DNA polymerase delta subunit [K02328]
  POL32 (CAALFM_C105850WA): DNA polymerase delta subunit [K03504]
  SGS1 (CAALFM_C210570WA): ATP-dependent DNA helicase [K10901; EC 5.6.2.4]
  CaO19.5934 (CAALFM_C304740CA): DNA topoisomerase 3 [K03165; EC 5.6.2.1]
  CaO19.4206 (CAALFM_C600540WA): hypothetical protein [K08991; EC 3.1.22.-]
  CaO19.3648 (CAALFM_C600770CA): hypothetical protein [K10882; EC 3.1.22.-]

References
  Maloisel L et al. DNA polymerase delta is preferentially recruited during homologous recombination to promote heteroduplex DNA extension. Mol Cell Biol 28:1373-82 (2008) doi:10.1128/MCB.01651-07
  Haruta-Takahashi N and Iwasaki H. [Recombination mediators] Seikagaku 79:449-53 (2007)
  Ouyang KJ et al. Homologous recombination and maintenance of genome integrity: Cancer and aging through the prism of human RecQ helicases. Mech Ageing Dev 129:425-40 (2008) doi:10.1016/j.mad.2008.03.003
  Kawabata M et al. Role of recA/RAD51 family proteins in mammals. Acta Med Okayama 59:1-9 (2005) doi:10.18926/AMO/31987
  Prado F et al. Mitotic recombination in Saccharomyces cerevisiae. Curr Genet 42:185-98 (2003) doi:10.1007/s00294-002-0346-3
  Heyer WD et al. Rad54: the Swiss Army knife of homologous recombination? Nucleic Acids Res 34:4115-25 (2006) doi:10.1093/nar/gkl481
  Michel B et al. Recombination proteins and rescue of arrested replication forks. DNA Repair (Amst) 6:967-80 (2007) doi:10.1016/j.dnarep.2007.02.016
